IMP biosynthesis via salvage pathway in Dickeya poaceiphila

Class: Purine metabolism. Proteins placed by automatic annotation (unreviewed entries).

Sub-pathway: IMP from hypoxanthine
Step 1 of 1: hypoxanthine phosphoribosyltransferase (EC 2.4.2.8). Genes: Dpoa569_0000855 (A0A5B8IBI9)
  IMP + diphosphate = hypoxanthine + 5-phospho-alpha-D-ribose 1-diphosphate [RHEA:17973]
  GMP + diphosphate = guanine + 5-phospho-alpha-D-ribose 1-diphosphate [RHEA:25424]
